198815.4 (emmamglass/ProbioticsAndWomensHealth): Pentose and glucuronate interconversions
Organism: Vibrio superstes
11 reactions and 15 genes.
The model file names no subsystems; reactions are grouped by the subsystem or pathway that their identifiers have in BiGG, VMH, KEGG or MetaCyc, so a group may be only a fragment of its pathway.
Gene identifiers with a prefix, such as vbr:A6E01_11235, appear to be sequence matches in KEGG and can belong to other species.

- alpha-D-Xylose <=> D-Lyxulose in the cytosol. D-xylose aldose-ketose-isomerase (EC 5.3.1.5), encoded by vbr:A6E01_11235 or vbr:A6E01_11280.
- ATP + D-Lyxulose <=> ADP + H+ + D-Xylulose5-phosphate in the cytosol. Xylulokinase (EC 2.7.1.17), encoded by vbr:A6E01_11295.
- Xylitol + NAD <=> NADH + H+ + D-Lyxulose in the cytosol. 2,3-cis-polyol(DPN) dehydrogenase (C3-5) (EC 1.1.1.9), encoded by clb:Clo1100_3082.
- 2,5-Dioxopentanoate + H2O + NADP <=> NADPH + 2-Oxoglutarate + 2 H+ in the cytosol. 2,5-dioxopentanoate:NADP+ 5-oxidoreductase (EC 1.2.1.26, 1.2.1.3), encoded by cad:Curi_c27520 or bxe:Bxe_A0172 or sld:T261_0279.
- beta-D-Glucuronic acid <=> D-Fructuronate in the cytosol. D-glucuronate aldose-ketose-isomerase (EC 5.3.1.12), encoded by vbr:A6E01_10090.
- D-Mannonate + NAD <=> NADH + H+ + D-Fructuronate in the cytosol. D-Mannonate:NAD+ 5-oxidoreductase (EC 1.1.1.57), encoded by klw:DA718_04195.
- galacturonate <=> D-Tagaturonate in the cytosol. D-Galacturonate aldose-ketose-isomerase (EC 5.3.1.12), encoded by vbr:A6E01_10090.
- UTP + Glucose-1-phosphate <=> PPi + UDP-glucose in the cytosol. GALU (EC 2.7.7.9), encoded by vbr:A6E01_11625.
- 5-Dehydro-4-deoxy-D-glucuronate <=> 2,5-Diketo-3-deoxy-D-gluconate in the cytosol. 5-Dehydro-4-deoxy-D-glucuronate ketol-isomerase (EC 5.3.1.17), encoded by vfu:vfu_A01372.
- NAD + 2-keto-3-deoxygluconate <=> 2,5-Diketo-3-deoxy-D-gluconate + NADH + H+ in the cytosol. 2-Dehydro-3-deoxy-D-gluconate:NAD+ 5-oxidoreductase (EC 1.1.1.125, 1.1.1.127), encoded by vbr:A6E01_10075 or vbr:A6E01_13380 or msr:AU15_03965.
- D-Mannonate => H2O + 2-keto-3-deoxygluconate in the cytosol. D-mannonate hydro-lyase (EC 4.2.1.8), encoded by vbr:A6E01_04785.

Genes: vbr:A6E01_11235, vbr:A6E01_11280, vbr:A6E01_10075, vbr:A6E01_13380, msr:AU15_03965, cad:Curi_c27520, bxe:Bxe_A0172, sld:T261_0279, vbr:A6E01_10090, vbr:A6E01_11625, vbr:A6E01_11295, vfu:vfu_A01372, vbr:A6E01_04785, klw:DA718_04195, clb:Clo1100_3082